Protoheme biosynthesis in Chryseobacterium pennipullorum

Class: Porphyrin-containing compound metabolism. Proteins placed by automatic annotation (unreviewed entries).

Sub-pathway: protoheme from protoporphyrin-IX
Step 1 of 1: protoporphyrin ferrochelatase (EC 4.98.1.1); coproporphyrin ferrochelatase (EC 4.99.1.9). Genes: hemH (DRF67_08705, A0A3D9B316), hemH (DRF67_01320, A0A3D9BAI6)
  heme b + 2 H(+) = protoporphyrin IX + Fe(2+) [RHEA:22584]
  Fe-coproporphyrin III + 2 H(+) = coproporphyrin III + Fe(2+) [RHEA:49572]
